Organism: Blastomyces gilchristii SLH14081. Proteins placed by automatic annotation (unreviewed entries).

Other members. Genes: BDBG_04508 (A0A179UM75)

Pathway: ergot alkaloid biosynthesis (alkaloid biosynthesis) in Blastomyces gilchristii SLH14081.
